One subsystem of AGORA2 Lactococcus raffinolactis 4877, a genome-scale metabolic model of Lactococcus raffinolactis 4877, version 2.01: 123 reactions and 16 genes.
Reactions are grouped by the subsystem they have in other AGORA2 strains.

1. 14-methyl-hexa-decanoyl-ACP[acyl-carrier-protein] transferase, EC 2.3.1.180
   14-methyl-hexa-decanoyl-ACP + CoA ⇌ acyl carrier protein + fa12coa,Anteiso-C17:0 CoA Anteisoheptadecanoyl-CoA  (cytoplasm)
   Genes: g.25584.CDS.237

2. 2-methylbutanoyl-CoA[acyl-carrier-protein] transferase, EC 2.3.1.180
   2-methylbutanoyl-CoA(4-) + acyl carrier protein ⇌ 2-methylbutanoyl-ACP,2-methylbutyryl-ACP + CoA  (cytoplasm)
   Genes: g.25584.CDS.237

3. 12-methyl-tetra-decanoyl-ACP[acyl-carrier-protein] transferase, EC 2.3.1.180
   12-methyl-tetra-decanoyl-ACP + CoA ⇌ acyl carrier protein + fa4coa,Anteiso-C15:0 CoA Anteisopentadecanoyl-CoA  (cytoplasm)
   Genes: g.25584.CDS.237

4. 2-methylpropionyl-CoA[acyl-carrier-protein] transferase, EC 2.3.1.180
   acyl carrier protein + isobutyryl-CoA(4-) ⇌ 2-methylpropionyl-ACP,isobutyryl-ACP + CoA  (cytoplasm)
   Genes: g.25584.CDS.237

5. 14-methyl-pentadecanoyl-ACP[acyl-carrier-protein] transferase, EC 2.3.1.180
   14-methyl-pentadecanoyl-ACP + CoA ⇌ acyl carrier protein + fa6coa,Iso-C16:0 CoA Isohexadecanoyl-CoA  (cytoplasm)
   Genes: g.25584.CDS.237

6. 15-methyl-hexa-decanoyl-ACP[acyl-carrier-protein] transferase, EC 2.3.1.180
   15-methyl-hexa-decanoyl-ACP + CoA ⇌ acyl carrier protein + fa11coa, Iso-C17:0 CoA Isoheptadecanoyl-CoA  (cytoplasm)
   Genes: g.25584.CDS.237

7. 13-methyl-tetra-decanoyl-ACP[acyl-carrier-protein] transferase, EC 2.3.1.180
   13-methyl-tetra-decanoyl-ACP + CoA ⇌ acyl carrier protein + fa3coa,Iso-C15:0 CoA Isopentadecanoyl-CoA  (cytoplasm)
   Genes: g.25584.CDS.237

8. 12-methyl-tridecanoyl-ACP[acyl-carrier-protein] transferase, EC 2.3.1.180
   12-methyl-tridecanoyl-ACP + CoA ⇌ acyl carrier protein + fa1coa,Iso-C14:0 CoA Isotetradecanoyl-CoA  (cytoplasm)
   Genes: g.25584.CDS.237

9. 3-methylbutanoyl-CoA[acyl-carrier-protein] transferase, EC 2.3.1.180
   acyl carrier protein + Isovaleryl-CoA ⇌ 3-methylbutanoyl-ACP,isovaleryl-ACP + CoA  (cytoplasm)
   Genes: g.25584.CDS.237

10. hexadecanoyl-ACP[acyl-carrier-protein] transferase, EC 2.3.1.180
   CoA + Palmitoyl-ACP (n-C16:0ACP) ⇌ acyl carrier protein + Palmitoyl-CoA (n-C16:0CoA)  (cytoplasm)
   Genes: g.25584.CDS.237

11. stearyl-ACP[acyl-carrier-protein] transferase, EC 2.3.1.180
   CoA + Octadecanoyl-ACP (n-C18:0ACP) ⇌ acyl carrier protein + Stearoyl-CoA (n-C18:0CoA)  (cytoplasm)
   Genes: g.25584.CDS.237

12. tetradecanoyl-ACP[acyl-carrier-protein] transferase, EC 2.3.1.180
   CoA + Myristoyl-ACP (n-C14:0ACP) ⇌ acyl carrier protein + Tetradecanoyl-CoA (n-C14:0CoA)  (cytoplasm)
   Genes: g.25584.CDS.237

13. myristoyl-1-acylglycerol-3-phosphate O-acyltransferase, EC 2.3.1.51
   1-tetradecanoyl-sn-glycerol 3-phosphate + Tetradecanoyl-CoA (n-C14:0CoA) → CoA + 1,2-ditetradecanoyl-sn-glycerol 3-phosphate  (cytoplasm)
   Genes: g.25584.CDS.1090

14. CDP-diacylglycerol synthetase (n-C14:0), EC 2.7.7.41
   CTP + H+ + 1,2-ditetradecanoyl-sn-glycerol 3-phosphate → CDP-1,2-ditetradecanoylglycerol + Diphosphate  (cytoplasm)
   Genes: g.25584.CDS.1905

15. Phosphatidylglycerol synthase (n-C14:0), EC 2.7.8.5
   CDP-1,2-ditetradecanoylglycerol + Glycerol 3-phosphate → CMP + H+ + Phosphatidylglycerophosphate (ditetradecanoyl, n-C14:0)  (cytoplasm)
   Genes: g.25584.CDS.31

16. stearoyl-1-acylglycerol-3-phosphate O-acyltransferase, EC 2.3.1.51
   1-octadecanoyl-sn-glycerol 3-phosphate + Stearoyl-CoA (n-C18:0CoA) → CoA + 1,2-dioctadecanoyl-sn-glycerol 3-phosphate  (cytoplasm)
   Genes: g.25584.CDS.1090

17. CDP-diacylglycerol synthetase (n-C18:0), EC 2.7.7.41
   CTP + H+ + 1,2-dioctadecanoyl-sn-glycerol 3-phosphate → CDP-1,2-dioctadecanoylglycerol + Diphosphate  (cytoplasm)
   Genes: g.25584.CDS.1905

18. Phosphatidylglycerol synthase (n-C18:0), EC 2.7.8.5
   CDP-1,2-dioctadecanoylglycerol + Glycerol 3-phosphate → CMP + H+ + Phosphatidylglycerophosphate (dioctadecanoyl, n-C18:0)  (cytoplasm)
   Genes: g.25584.CDS.31

19. phosphatidylglycerol phosphate phosphatase (n-C18:0), EC 3.1.3.27
   H2O + Phosphatidylglycerophosphate (dioctadecanoyl, n-C18:0) → Phosphatidylglycerol (dioctadecanoyl, n-C18:0) + phosphate  (cytoplasm)

20. stearoyl-cardiolipin synthase, EC 2.7.8.-
   2 Phosphatidylglycerol (dioctadecanoyl, n-C18:0) ⇌ cardiolipin (tetraoctadecanoyl, n-C18:0) + Glycerol  (cytoplasm)
   Genes: g.25584.CDS.18

21. myristoyl-cardiolipin synthase, EC 2.7.8.-
   2 Phosphatidylglycerol (ditetradecanoyl, n-C14:0) ⇌ cardiolipin (tetratetradecanoyl, n-C14:0) + Glycerol  (cytoplasm)
   Genes: g.25584.CDS.18

22. palmitoyl-cardiolipin synthase, EC 2.7.8.-
   2 Phosphatidylglycerol (dihexadecanoyl, n-C16:0) ⇌ cardiolipin (tetrahexadecanoyl, n-C16:0) + Glycerol  (cytoplasm)
   Genes: g.25584.CDS.18

23. anteisopentadecanoyl-cardiolipin synthase, EC 2.7.8.-
   2 Phosphatidylglycerol (12-methyl-tetradecanoyl, anteiso-C15) ⇌ cardiolipin (12-methyl-tetradecanoyl, anteiso-C15) + Glycerol  (cytoplasm)
   Genes: g.25584.CDS.18

24. anteisoheptadecanoyl-cardiolipin synthase, EC 2.7.8.-
   2 Phosphatidylglycerol (14-methyl-hexadecanoyl, anteiso-C17) ⇌ cardiolipin (14-methyl-hexadecanoyl, anteiso-C17) + Glycerol  (cytoplasm)
   Genes: g.25584.CDS.18

25. isotetradecanoyl-cardiolipin synthase, EC 2.7.8.-
   2 Phosphatidylglycerol (12-methyltridecanoyl, iso-C14) ⇌ cardiolipin (12-methyl-tridecanoyl, iso-C14) + Glycerol  (cytoplasm)
   Genes: g.25584.CDS.18

26. isopentadecanoyl-cardiolipin synthase, EC 2.7.8.-
   2 Phosphatidylglycerol (13-methyltetradecanoyl, iso-C15) ⇌ cardiolipin (13-methyl-tetradecanoyl, iso-C15) + Glycerol  (cytoplasm)
   Genes: g.25584.CDS.18

27. isohexadecanoyl-cardiolipin synthase, EC 2.7.8.-
   2 Phosphatidylglycerol (14-methylpentadecanoyl, iso-C16) ⇌ cardiolipin (14-methyl-pentadecanoyl, iso-C16) + Glycerol  (cytoplasm)
   Genes: g.25584.CDS.18

28. isoheptadecanoyl-cardiolipin synthase, EC 2.7.8.-
   2 Phosphatidylglycerol (15-methyl-hexadecanoyl, iso-C17) ⇌ cardiolipin (15-methyl-hexadecanoyl, iso-C17) + Glycerol  (cytoplasm)
   Genes: g.25584.CDS.18

29. Glycerol Kinase, EC 2.7.1.30
   ATP + Glycerol → ADP + Glycerol 3-phosphate + H+  (cytoplasm)
   Genes: g.25584.CDS.2357

30. glycerol-3-phosphate acyltransferase (C12:0), EC 2.3.1.15
   Dodecanoyl-ACP (n-C12:0ACP) + Glycerol 3-phosphate → 1-acyl-sn-glycerol 3-phosphate(2-) + acyl carrier protein  (cytoplasm)
   Genes: g.25584.CDS.1056 and g.25584.CDS.1843

31. 1-tetradecanoyl-sn-glycerol 3-phosphate O-acyltransferase (n-C12:0), EC 2.3.1.51
   1-acyl-sn-glycerol 3-phosphate(2-) + Dodecanoyl-ACP (n-C12:0ACP) → acyl carrier protein + 1,2-didodecanoyl-sn-glycerol 3-phosphate  (cytoplasm)
   Genes: g.25584.CDS.1090

32. CDP-diacylglycerol synthetase (n-C12:0), EC 2.7.7.41
   CTP + H+ + 1,2-didodecanoyl-sn-glycerol 3-phosphate → CDP-1,2-didodecanoylglycerol + Diphosphate  (cytoplasm)
   Genes: g.25584.CDS.1905

33. Phosphatidylglycerol synthase (n-C12:0), EC 2.7.8.5
   CDP-1,2-didodecanoylglycerol + Glycerol 3-phosphate → CMP + H+ + Phosphatidylglycerophosphate (didodecanoyl, n-C12:0)  (cytoplasm)
   Genes: g.25584.CDS.31

34. glycerol-3-phosphate acyltransferase (C14:0), EC 2.3.1.15
   Glycerol 3-phosphate + Myristoyl-ACP (n-C14:0ACP) → 1-tetradecanoyl-sn-glycerol 3-phosphate + acyl carrier protein  (cytoplasm)
   Genes: g.25584.CDS.1056 and g.25584.CDS.1843

35. 1-tetradecanoyl-sn-glycerol 3-phosphate O-acyltransferase (n-C14:0), EC 2.3.1.51
   1-tetradecanoyl-sn-glycerol 3-phosphate + Myristoyl-ACP (n-C14:0ACP) → acyl carrier protein + 1,2-ditetradecanoyl-sn-glycerol 3-phosphate  (cytoplasm)
   Genes: g.25584.CDS.1090

36. glycerol-3-phosphate acyltransferase (C14:1), EC 2.3.1.15
   Glycerol 3-phosphate + cis-tetradec-7-enoyl-[acyl-carrier protein] (n-C14:1) → 1-tetradec-7-enoyl-sn-glycerol 3-phosphate + acyl carrier protein  (cytoplasm)
   Genes: g.25584.CDS.1056 and g.25584.CDS.1843

37. 1-tetradec-7-enoyl-sn-glycerol 3-phosphate O-acyltransferase (n-C14:1), EC 2.3.1.51
   1-tetradec-7-enoyl-sn-glycerol 3-phosphate + cis-tetradec-7-enoyl-[acyl-carrier protein] (n-C14:1) → acyl carrier protein + 1,2-ditetradec-7-enoyl-sn-glycerol 3-phosphate  (cytoplasm)
   Genes: g.25584.CDS.1090

38. CDP-diacylglycerol synthetase (n-C14:1), EC 2.7.7.41
   CTP + H+ + 1,2-ditetradec-7-enoyl-sn-glycerol 3-phosphate → CDP-1,2-ditetradec-7-enoylglycerol + Diphosphate  (cytoplasm)
   Genes: g.25584.CDS.1905

39. Phosphatidylglycerol synthase (n-C14:1), EC 2.7.8.5
   CDP-1,2-ditetradec-7-enoylglycerol + Glycerol 3-phosphate → CMP + H+ + Phosphatidylglycerophosphate (ditetradec-7-enoyl, n-C14:1)  (cytoplasm)
   Genes: g.25584.CDS.31

40. glycerol-3-phosphate acyltransferase (C16:0), EC 2.3.1.15
   Glycerol 3-phosphate + Palmitoyl-ACP (n-C16:0ACP) → 1-hexadecanoyl-sn-glycerol 3-phosphate + acyl carrier protein  (cytoplasm)
   Genes: g.25584.CDS.1843 and g.25584.CDS.1056

41. palmitoyl-1-acylglycerol-3-phosphate O-acyltransferase, EC 2.3.1.51
   1-hexadecanoyl-sn-glycerol 3-phosphate + Palmitoyl-CoA (n-C16:0CoA) → CoA + 1,2-dihexadecanoyl-sn-glycerol 3-phosphate  (cytoplasm)
   Genes: g.25584.CDS.1090

42. CDP-diacylglycerol synthetase (n-C16:0), EC 2.7.7.41
   CTP + H+ + 1,2-dihexadecanoyl-sn-glycerol 3-phosphate → CDP-1,2-dihexadecanoylglycerol + Diphosphate  (cytoplasm)
   Genes: g.25584.CDS.1905

43. Phosphatidylglycerol synthase (n-C16:0), EC 2.7.8.5
   CDP-1,2-dihexadecanoylglycerol + Glycerol 3-phosphate → CMP + H+ + Phosphatidylglycerophosphate (dihexadecanoyl, n-C16:0)  (cytoplasm)
   Genes: g.25584.CDS.31

44. 1-hexadecanoyl-sn-glycerol 3-phosphate O-acyltransferase (n-C16:0), EC 2.3.1.51
   1-hexadecanoyl-sn-glycerol 3-phosphate + Palmitoyl-ACP (n-C16:0ACP) → acyl carrier protein + 1,2-dihexadecanoyl-sn-glycerol 3-phosphate  (cytoplasm)
   Genes: g.25584.CDS.1090

45. glycerol-3-phosphate acyltransferase (C16:1), EC 2.3.1.15
   Glycerol 3-phosphate + cis-hexadec-9-enoyl-[acyl-carrier protein] (n-C16:1) → 1-hexadec-9-enoyl-sn-glycerol 3-phosphate + acyl carrier protein  (cytoplasm)
   Genes: g.25584.CDS.1843 and g.25584.CDS.1056

46. 1-hexadec-7-enoyl-sn-glycerol 3-phosphate O-acyltransferase (n-C16:1), EC 2.3.1.51
   1-hexadec-9-enoyl-sn-glycerol 3-phosphate + cis-hexadec-9-enoyl-[acyl-carrier protein] (n-C16:1) → acyl carrier protein + 1,2-dihexadec-9-enoyl-sn-glycerol 3-phosphate  (cytoplasm)
   Genes: g.25584.CDS.1090

47. CDP-diacylglycerol synthetase (n-C16:1), EC 2.7.7.41
   CTP + H+ + 1,2-dihexadec-9-enoyl-sn-glycerol 3-phosphate → CDP-1,2-dihexadec-9-enoylglycerol + Diphosphate  (cytoplasm)
   Genes: g.25584.CDS.1905

48. Phosphatidylglycerol synthase (n-C16:1), EC 2.7.8.5
   CDP-1,2-dihexadec-9-enoylglycerol + Glycerol 3-phosphate → CMP + H+ + Phosphatidylglycerophosphate (dihexadec-9-enoyl, n-C16:1)  (cytoplasm)
   Genes: g.25584.CDS.31

49. glycerol-3-phosphate acyltransferase (C18:0), EC 2.3.1.15
   Glycerol 3-phosphate + Octadecanoyl-ACP (n-C18:0ACP) → 1-octadecanoyl-sn-glycerol 3-phosphate + acyl carrier protein  (cytoplasm)
   Genes: g.25584.CDS.1843 and g.25584.CDS.1056

50. 1-octadecanoyl-sn-glycerol 3-phosphate O-acyltransferase (n-C18:0), EC 2.3.1.51
   1-octadecanoyl-sn-glycerol 3-phosphate + Octadecanoyl-ACP (n-C18:0ACP) → acyl carrier protein + 1,2-dioctadecanoyl-sn-glycerol 3-phosphate  (cytoplasm)
   Genes: g.25584.CDS.1090

51. Phosphatidate phosphatase (n-C18:0), EC 3.1.3.4
   H2O + 1,2-dioctadecanoyl-sn-glycerol 3-phosphate → 1,2-Diacyl-sn-glycerol (dioctadecanoyl, n-C18:0) + phosphate  (cytoplasm)

52. diacylglycerol kinase (n-C18:0), EC 2.7.1.107
   1,2-Diacyl-sn-glycerol (dioctadecanoyl, n-C18:0) + ATP → ADP + H+ + 1,2-dioctadecanoyl-sn-glycerol 3-phosphate  (cytoplasm)
   Genes: g.25584.CDS.414

53. glycerol-3-phosphate acyltransferase (C18:1), EC 2.3.1.15
   Glycerol 3-phosphate + cis-octadec-11-enoyl-[acyl-carrier protein] (n-C18:1) → 1-octadec-11-enoyl-sn-glycerol 3-phosphate + acyl carrier protein  (cytoplasm)
   Genes: g.25584.CDS.1056 and g.25584.CDS.1843

54. 1-octadec-7-enoyl-sn-glycerol 3-phosphate O-acyltransferase (n-C18:1), EC 2.3.1.51
   1-octadec-11-enoyl-sn-glycerol 3-phosphate + cis-octadec-11-enoyl-[acyl-carrier protein] (n-C18:1) → acyl carrier protein + 1,2-dioctadec-11-enoyl-sn-glycerol 3-phosphate  (cytoplasm)
   Genes: g.25584.CDS.1090

55. CDP-diacylglycerol synthetase (n-C18:1), EC 2.7.7.41
   CTP + H+ + 1,2-dioctadec-11-enoyl-sn-glycerol 3-phosphate → CDP-1,2-dioctadec-11-enoylglycerol + Diphosphate  (cytoplasm)
   Genes: g.25584.CDS.1905

56. Phosphatidylglycerol synthase (n-C18:1), EC 2.7.8.5
   CDP-1,2-dioctadec-11-enoylglycerol + Glycerol 3-phosphate → CMP + H+ + Phosphatidylglycerophosphate (dioctadec-11-enoyl, n-C18:1)  (cytoplasm)
   Genes: g.25584.CDS.31

57. anteisopentadecanoyl-glycerol-3-phosphate O-acyltransferase, EC 2.3.1.15
   fa4coa,Anteiso-C15:0 CoA Anteisopentadecanoyl-CoA + Glycerol 3-phosphate + H+ → 1-anteisopentadecanoyl-sn-glycerol 3-phosphate (12-methyl-tetradecanoyl, anteiso-C15) + CoA  (cytoplasm)
   Genes: g.25584.CDS.1056 and g.25584.CDS.1843

58. anteisopentadecanoyl-1-acylglycerol-3-phosphate O-acyltransferase, EC 2.3.1.51
   1-anteisopentadecanoyl-sn-glycerol 3-phosphate (12-methyl-tetradecanoyl, anteiso-C15) + fa4coa,Anteiso-C15:0 CoA Anteisopentadecanoyl-CoA → CoA + H+ + 1,2-dianteisopentadecanoyl-sn-glycerol 3-phosphate (12-methyl-tetradecanoyl, anteiso-C15)  (cytoplasm)
   Genes: g.25584.CDS.1090

59. anteisopentadecanoyl-phosphatidate cytidylyltransferase, EC 2.7.7.41
   CTP + H+ + 1,2-dianteisopentadecanoyl-sn-glycerol 3-phosphate (12-methyl-tetradecanoyl, anteiso-C15) → CDP-1,2-dianteisopentadecanoylglycerol (12-methyl-tetradecanoyl, anteiso-C15) + Diphosphate  (cytoplasm)
   Genes: g.25584.CDS.1905

60. anteisopentadecanoyl-CDPdiacylglycerolsn-glycerol-3-phosphate 3-phosphatidyltransferase, EC 2.7.8.5
   CDP-1,2-dianteisopentadecanoylglycerol (12-methyl-tetradecanoyl, anteiso-C15) + Glycerol 3-phosphate → CMP + H+ + Phosphatidylglycerophosphate (12-methyl-tetradecanoyl, anteiso-C15)  (cytoplasm)
   Genes: g.25584.CDS.31

61. anteisoheptadecanoyl-glycerol-3-phosphate O-acyltransferase, EC 2.3.1.15
   fa12coa,Anteiso-C17:0 CoA Anteisoheptadecanoyl-CoA + Glycerol 3-phosphate → 1-anteisoheptadecanoyl-sn-glycerol 3-phosphate (14-methyl-hexadecanoyl, anteiso-C17) + CoA  (cytoplasm)
   Genes: g.25584.CDS.1056 and g.25584.CDS.1843

62. anteisoheptadecanoyl-1-acylglycerol-3-phosphate O-acyltransferase, EC 2.3.1.51
   1-anteisoheptadecanoyl-sn-glycerol 3-phosphate (14-methyl-hexadecanoyl, anteiso-C17) + fa12coa,Anteiso-C17:0 CoA Anteisoheptadecanoyl-CoA → CoA + 1,2-dianteisoheptadecanoyl-sn-glycerol 3-phosphate (14-methyl-hexadecanoyl, anteiso-C17)  (cytoplasm)
   Genes: g.25584.CDS.1090

63. anteisoheptadecanoyl-phosphatidate cytidylyltransferase, EC 2.7.7.41
   CTP + H+ + 1,2-dianteisoheptadecanoyl-sn-glycerol 3-phosphate (14-methyl-hexadecanoyl, anteiso-C17) → CDP-1,2-dianteisoheptadecanoylglycerol (14-methyl-hexadecanoyl, anteiso-C17) + Diphosphate  (cytoplasm)
   Genes: g.25584.CDS.1905

64. anteisoheptadecanoyl-CDPdiacylglycerolsn-glycerol-3-phosphate 3-phosphatidyltransferase, EC 2.7.8.5
   CDP-1,2-dianteisoheptadecanoylglycerol (14-methyl-hexadecanoyl, anteiso-C17) + Glycerol 3-phosphate → CMP + H+ + Phosphatidylglycerophosphate (14-methyl-hexadecanoyl, anteiso-C17)  (cytoplasm)
   Genes: g.25584.CDS.31

65. anteisoheptadecanoyl-Phosphatidylglycerophosphate phosphohydrolase, EC 3.1.3.27
   H2O + Phosphatidylglycerophosphate (14-methyl-hexadecanoyl, anteiso-C17) → Phosphatidylglycerol (14-methyl-hexadecanoyl, anteiso-C17) + phosphate  (cytoplasm)

66. anteisoheptadecanoyl-CDPdiacylglycerol-serine O-phosphatidyltransferase, EC 2.7.8.8
   CDP-1,2-dianteisoheptadecanoylglycerol (14-methyl-hexadecanoyl, anteiso-C17) + L-serine → CMP + H+ + Phosphatidylserine (14-methyl-hexadecanoyl, anteiso-C17)  (cytoplasm)

67. anteisoheptadecanoyl-phosphatidylserine decarboxylase, EC 4.1.1.65
   H+ + Phosphatidylserine (14-methyl-hexadecanoyl, anteiso-C17) → CO2 + Phosphatidylethanolamine (14-methyl-hexadecanoyl, anteiso-C17)  (cytoplasm)
   Genes: g.25584.CDS.925

68. anteisoheptadecanoyl-phosphatidic acid phosphatase, EC 3.1.3.4
   H2O + 1,2-dianteisoheptadecanoyl-sn-glycerol 3-phosphate (14-methyl-hexadecanoyl, anteiso-C17) → 1,2-Dianteisoheptadecanoyl-sn-glycerol + phosphate  (cytoplasm)

69. anteisoheptadecanoyl-UDP-glucosyltransferase (monoglucosyl)
   1,2-Dianteisoheptadecanoyl-sn-glycerol + UDPglucose ⇌ H+ + Monoglucosyl-1,2 dianteisoheptadecanoylglycerol + UDP  (cytoplasm)

70. anteisoheptadecanoyl-UDP-glucosyltransferase (diglucosyl)
   Monoglucosyl-1,2 dianteisoheptadecanoylglycerol + UDPglucose ⇌ Diglucosyl-1,2 dianteisoheptadecanoylglycerol + H+ + UDP  (cytoplasm)

71. anteisoheptadecanoyl-Diacylglycerol kinase, EC 2.7.1.107
   1,2-Dianteisoheptadecanoyl-sn-glycerol + ATP → ADP + H+ + 1,2-dianteisoheptadecanoyl-sn-glycerol 3-phosphate (14-methyl-hexadecanoyl, anteiso-C17)  (cytoplasm)
   Genes: g.25584.CDS.414

72. isotetradecanoyl-glycerol-3-phosphate O-acyltransferase, EC 2.3.1.15
   Glycerol 3-phosphate + H+ + fa1coa,Iso-C14:0 CoA Isotetradecanoyl-CoA → 1-isotetradecanoyl-sn-glycerol 3-phosphate (12-methyl-tridecanoyl, iso-C14) + CoA  (cytoplasm)
   Genes: g.25584.CDS.1843 and g.25584.CDS.1056

73. isotetradecanoyl-1-acylglycerol-3-phosphate O-acyltransferase, EC 2.3.1.51
   1-isotetradecanoyl-sn-glycerol 3-phosphate (12-methyl-tridecanoyl, iso-C14) + fa1coa,Iso-C14:0 CoA Isotetradecanoyl-CoA → CoA + H+ + 1,2-diisotetradecanoyl-sn-glycerol 3-phosphate (12-methyl-tridecanoyl, iso-C14)  (cytoplasm)
   Genes: g.25584.CDS.1090

74. isotetradecanoyl-phosphatidate cytidylyltransferase, EC 2.7.7.41
   CTP + H+ + 1,2-diisotetradecanoyl-sn-glycerol 3-phosphate (12-methyl-tridecanoyl, iso-C14) → CDP-1,2-diisotetradecanoylglycerol (12-methyl-tridecanoyl, iso-C14) + Diphosphate  (cytoplasm)
   Genes: g.25584.CDS.1905

75. isotetradecanoyl-CDPdiacylglycerolsn-glycerol-3-phosphate 3-phosphatidyltransferase, EC 2.7.8.5
   CDP-1,2-diisotetradecanoylglycerol (12-methyl-tridecanoyl, iso-C14) + Glycerol 3-phosphate → CMP + H+ + Phosphatidylglycerophosphate (12-methyltridecanoyl, iso-C14)  (cytoplasm)
   Genes: g.25584.CDS.31

76. isopentadecanoyl-glycerol-3-phosphate O-acyltransferase, EC 2.3.1.15
   Glycerol 3-phosphate + H+ + fa3coa,Iso-C15:0 CoA Isopentadecanoyl-CoA → 1-isopentadecanoyl-sn-glycerol 3-phosphate (13-methyl-tetradecanoyl, iso-C15) + CoA  (cytoplasm)
   Genes: g.25584.CDS.1056 and g.25584.CDS.1843

77. isopentadecanoyl-1-acylglycerol-3-phosphate O-acyltransferase, EC 2.3.1.51
   1-isopentadecanoyl-sn-glycerol 3-phosphate (13-methyl-tetradecanoyl, iso-C15) + fa3coa,Iso-C15:0 CoA Isopentadecanoyl-CoA → CoA + H+ + 1,2-diisopentadecanoyl-sn-glycerol 3-phosphate (13-methyl-tetradecanoyl, iso-C15)  (cytoplasm)
   Genes: g.25584.CDS.1090

78. isopentadecanoyl-phosphatidate cytidylyltransferase, EC 2.7.7.41
   CTP + H+ + 1,2-diisopentadecanoyl-sn-glycerol 3-phosphate (13-methyl-tetradecanoyl, iso-C15) → CDP-1,2-diisopentadecanoylglycerol (13-methyl-tetradecanoyl, iso-C15) + Diphosphate  (cytoplasm)
   Genes: g.25584.CDS.1905

79. isopentadecanoyl-CDPdiacylglycerolsn-glycerol-3-phosphate 3-phosphatidyltransferase, EC 2.7.8.5
   CDP-1,2-diisopentadecanoylglycerol (13-methyl-tetradecanoyl, iso-C15) + Glycerol 3-phosphate → CMP + H+ + Phosphatidylglycerophosphate (13-methyltetradecanoyl, iso-C15)  (cytoplasm)
   Genes: g.25584.CDS.31

80. isohexadecanoyl-glycerol-3-phosphate O-acyltransferase, EC 2.3.1.15
   Glycerol 3-phosphate + H+ + fa6coa,Iso-C16:0 CoA Isohexadecanoyl-CoA → 1-isohexadecanoyl-sn-glycerol 3-phosphate (14-methyl-pentadecanoyl, iso-C16) + CoA  (cytoplasm)
   Genes: g.25584.CDS.1843 and g.25584.CDS.1056

81. isohexadecanoyl-1-acylglycerol-3-phosphate O-acyltransferase, EC 2.3.1.51
   1-isohexadecanoyl-sn-glycerol 3-phosphate (14-methyl-pentadecanoyl, iso-C16) + fa6coa,Iso-C16:0 CoA Isohexadecanoyl-CoA → CoA + H+ + 1,2-diisohexadecanoyl-sn-glycerol 3-phosphate (14-methyl-pentadecanoyl, iso-C16)  (cytoplasm)
   Genes: g.25584.CDS.1090

82. isohexadecanoyl-phosphatidate cytidylyltransferase, EC 2.7.7.41
   CTP + H+ + 1,2-diisohexadecanoyl-sn-glycerol 3-phosphate (14-methyl-pentadecanoyl, iso-C16) → CDP-1,2-diisohexadecanoylglycerol (14-methyl-pentadecanoyl, iso-C16) + Diphosphate  (cytoplasm)
   Genes: g.25584.CDS.1905

83. isohexadecanoyl-CDPdiacylglycerolsn-glycerol-3-phosphate 3-phosphatidyltransferase, EC 2.7.8.5
   CDP-1,2-diisohexadecanoylglycerol (14-methyl-pentadecanoyl, iso-C16) + Glycerol 3-phosphate → CMP + H+ + Phosphatidylglycerophosphate (14-methylpentadecanoyl, iso-C16)  (cytoplasm)
   Genes: g.25584.CDS.31

84. isoheptadecanoyl-glycerol-3-phosphate O-acyltransferase, EC 2.3.1.15
   Glycerol 3-phosphate + fa11coa, Iso-C17:0 CoA Isoheptadecanoyl-CoA → 1-isoheptadecanoyl-sn-glycerol 3-phosphate (15-methyl-hexadecanoyl, iso-C17) + CoA  (cytoplasm)
   Genes: g.25584.CDS.1843 and g.25584.CDS.1056

85. isoheptadecanoyl-1-acylglycerol-3-phosphate O-acyltransferase, EC 2.3.1.51
   1-isoheptadecanoyl-sn-glycerol 3-phosphate (15-methyl-hexadecanoyl, iso-C17) + fa11coa, Iso-C17:0 CoA Isoheptadecanoyl-CoA → CoA + 1,2-diisoheptadecanoyl-sn-glycerol 3-phosphate (15-methyl-hexadecanoyl, iso-C17)  (cytoplasm)
   Genes: g.25584.CDS.1090

86. isoheptadecanoyl-phosphatidate cytidylyltransferase, EC 2.7.7.41
   CTP + H+ + 1,2-diisoheptadecanoyl-sn-glycerol 3-phosphate (15-methyl-hexadecanoyl, iso-C17) → CDP-1,2-diisoheptadecanoylglycerol (15-methyl-hexadecanoyl, iso-C17) + Diphosphate  (cytoplasm)
   Genes: g.25584.CDS.1905

87. isoheptadecanoyl-CDPdiacylglycerolsn-glycerol-3-phosphate 3-phosphatidyltransferase, EC 2.7.8.5
   CDP-1,2-diisoheptadecanoylglycerol (15-methyl-hexadecanoyl, iso-C17) + Glycerol 3-phosphate → CMP + H+ + Phosphatidylglycerophosphate (15-methyl-hexadecanoyl, iso-C17)  (cytoplasm)
   Genes: g.25584.CDS.31

88. isoheptadecanoyl-Phosphatidylglycerophosphate phosphohydrolase, EC 3.1.3.27
   H2O + Phosphatidylglycerophosphate (15-methyl-hexadecanoyl, iso-C17) → Phosphatidylglycerol (15-methyl-hexadecanoyl, iso-C17) + phosphate  (cytoplasm)

89. isoheptadecanoyl-CDPdiacylglycerol-serine O-phosphatidyltransferase, EC 2.7.8.8
   CDP-1,2-diisoheptadecanoylglycerol (15-methyl-hexadecanoyl, iso-C17) + L-serine → CMP + H+ + Phosphatidylserine (15-methyl-hexadecanoyl, iso-C17)  (cytoplasm)

90. isoheptadecanoyl-phosphatidylserine decarboxylase, EC 4.1.1.65
   H+ + Phosphatidylserine (15-methyl-hexadecanoyl, iso-C17) → CO2 + Phosphatidylethanolamine (15-methyl-hexadecanoyl, iso-C17)  (cytoplasm)
   Genes: g.25584.CDS.925

91. isoheptadecanoyl-phosphatidic acid phosphatase, EC 3.1.3.4
   H2O + 1,2-diisoheptadecanoyl-sn-glycerol 3-phosphate (15-methyl-hexadecanoyl, iso-C17) → 1,2-Diisoheptadecanoyl-sn-glycerol + phosphate  (cytoplasm)

92. isoheptadecanoyl-Diacylglycerol kinase, EC 2.7.1.107
   1,2-Diisoheptadecanoyl-sn-glycerol + ATP → ADP + H+ + 1,2-diisoheptadecanoyl-sn-glycerol 3-phosphate (15-methyl-hexadecanoyl, iso-C17)  (cytoplasm)
   Genes: g.25584.CDS.414

93. glycerol-3-phosphate cytidylyltransferase, EC 2.7.7.39
   CTP + Glycerol 3-phosphate + H+ → CDPglycerol + Diphosphate  (cytoplasm)

94. Glycerol-3-Phosphate Dehydrogenase (NAD), EC 1.1.1.94
   Glycerol 3-phosphate + NAD+ ⇌ Dihydroxyacetone phosphate + H+ + NADH  (cytoplasm)
   Genes: g.25584.CDS.675 or g.25584.CDS.675

95. glycerol-3-phosphate dehydrogenase (NADP), EC 1.1.1.94
   Glycerol 3-phosphate + NADP+ → Dihydroxyacetone phosphate + H+ + NADPH  (cytoplasm)
   Genes: g.25584.CDS.675 or g.25584.CDS.675

96. glycerol 3 phosphate oxidase, EC 1.1.3.21
   Glycerol 3-phosphate + O2 → Dihydroxyacetone phosphate + Hydrogen peroxide  (cytoplasm)
   Genes: g.25584.CDS.2396

97. Phosphatidylserine syntase (n-C18:0), EC 2.7.8.8
   CDP-1,2-dioctadecanoylglycerol + L-serine → CMP + H+ + phosphatidylserine (dioctadecanoyl, n-C18:0)  (cytoplasm)

98. Phosphatidylserine decarboxylase (n-C18:0), EC 4.1.1.65
   H+ + phosphatidylserine (dioctadecanoyl, n-C18:0) → CO2 + phosphatidylethanolamine (dioctadecanoyl, n-C18:0)  (cytoplasm)
   Genes: g.25584.CDS.925

99. apolipoprotein N acyl transferase, EC 2.3.1.-
   Acetyl-CoA + H2O + 2,3,4,5-Tetrahydrodipicolinate ⇌ N Acetyl L 2 amino 6 oxopimelate + CoA  (cytoplasm)
   Genes: 1215915.3.1730.peg

100. diacylglycerol kinase (n-C12:0), EC 2.7.1.107
   1,2-Diacyl-sn-glycerol (didodecanoyl, n-C12:0) + ATP → ADP + H+ + 1,2-didodecanoyl-sn-glycerol 3-phosphate  (cytoplasm)
   Genes: g.25584.CDS.414

101. diacylglycerol kinase (n-C14:0), EC 2.7.1.107
   1,2-Diacyl-sn-glycerol (ditetradecanoyl, n-C14:0) + ATP → ADP + H+ + 1,2-ditetradecanoyl-sn-glycerol 3-phosphate  (cytoplasm)
   Genes: g.25584.CDS.414

102. diacylglycerol kinase (n-C14:1), EC 2.7.1.107
   1,2-Diacyl-sn-glycerol (ditetradec-7-enoyl, n-C14:1) + ATP → ADP + H+ + 1,2-ditetradec-7-enoyl-sn-glycerol 3-phosphate  (cytoplasm)
   Genes: g.25584.CDS.414

103. diacylglycerol kinase (n-C16:0), EC 2.7.1.107
   1,2-Diacyl-sn-glycerol (dihexadecanoyl, n-C16:0) + ATP → ADP + H+ + 1,2-dihexadecanoyl-sn-glycerol 3-phosphate  (cytoplasm)
   Genes: g.25584.CDS.414

104. diacylglycerol kinase (n-C16:1), EC 2.7.1.107
   1,2-Diacyl-sn-glycerol (dihexadec-9-enoyl, n-C16:1) + ATP → ADP + H+ + 1,2-dihexadec-9-enoyl-sn-glycerol 3-phosphate  (cytoplasm)
   Genes: g.25584.CDS.414

105. diacylglycerol kinase (n-C18:1), EC 2.7.1.107
   1,2-Diacyl-sn-glycerol (dioctadec-11-enoyl, n-C18:1) + ATP → ADP + H+ + 1,2-dioctadec-11-enoyl-sn-glycerol 3-phosphate  (cytoplasm)
   Genes: g.25584.CDS.414

106. Glycerophosphodiester Phosphodiesterase (Glycerophosphocholine), EC 3.1.4.2, 3.1.4.46
   sn-Glycero-3-phosphocholine + H2O → Choline + Glycerol 3-phosphate + H+  (cytoplasm)
   Genes: g.25584.CDS.1392

107. Glycerophosphodiester phosphodiesterase (Glycerophosphoethanolamine), EC 3.1.4.46
   sn-Glycero-3-phosphoethanolamine + H2O → Ethanolamine + Glycerol 3-phosphate + H+  (cytoplasm)
   Genes: g.25584.CDS.1392

108. Glycerophosphodiester phosphodiesterase (Glycerophosphoglycerol), EC 3.1.4.46
   Glycerophosphoglycerol + H2O → Glycerol 3-phosphate + Glycerol + H+  (cytoplasm)
   Genes: g.25584.CDS.1392

109. anteisopentadecanoyl-Diacylglycerol kinase, EC 2.7.1.107
   1,2-Dianteisopentadecanoyl-sn-glycerol + ATP → ADP + H+ + 1,2-dianteisopentadecanoyl-sn-glycerol 3-phosphate (12-methyl-tetradecanoyl, anteiso-C15)  (cytoplasm)
   Genes: g.25584.CDS.414

110. isohexadecanoyl-Diacylglycerol kinase, EC 2.7.1.107
   1,2-Diisohexadecanoyl-sn-glycerol + ATP → ADP + H+ + 1,2-diisohexadecanoyl-sn-glycerol 3-phosphate (14-methyl-pentadecanoyl, iso-C16)  (cytoplasm)
   Genes: g.25584.CDS.414

111. isopentadecanoyl-Diacylglycerol kinase, EC 2.7.1.107
   1,2-Diisopentadecanoyl-sn-glycerol + ATP → ADP + H+ + 1,2-diisopentadecanoyl-sn-glycerol 3-phosphate (13-methyl-tetradecanoyl, iso-C15)  (cytoplasm)
   Genes: g.25584.CDS.414

112. isotetradecanoyl-Diacylglycerol kinase, EC 2.7.1.107
   1,2-Diisotetradecanoyl-sn-glycerol + ATP → ADP + H+ + 1,2-diisotetradecanoyl-sn-glycerol 3-phosphate (12-methyl-tridecanoyl, iso-C14)  (cytoplasm)
   Genes: g.25584.CDS.414

113. Phosphoethanolamine Cytidyltransferase, EC 2.7.7.14
   CTP + O-phosphonatoethanaminium(1-) + H+ → CDP-ethanolamine(1-) + Diphosphate  (cytoplasm)
   Genes: g.25584.CDS.1752 or g.25584.CDS.1880

114. Phosphatidylserine decarboxylase (n-C12:0), EC 4.1.1.65
   H+ + phosphatidylserine (didodecanoyl, n-C12:0) → CO2 + phosphatidylethanolamine (didodecanoyl, n-C12:0)  (cytoplasm)
   Genes: g.25584.CDS.925

115. Phosphatidylserine decarboxylase (n-C14:0), EC 4.1.1.65
   H+ + phosphatidylserine (ditetradecanoyl, n-C14:0) → CO2 + phosphatidylethanolamine (ditetradecanoyl, n-C14:0)  (cytoplasm)
   Genes: g.25584.CDS.925

116. Phosphatidylserine decarboxylase (n-C14:1), EC 4.1.1.65
   H+ + phosphatidylserine (ditetradec-7-enoyl, n-C14:1) → CO2 + phosphatidylethanolamine (ditetradec-7-enoyl, n-C14:1)  (cytoplasm)
   Genes: g.25584.CDS.925

117. Phosphatidylserine decarboxylase (n-C16:0), EC 4.1.1.65
   H+ + phosphatidylserine (dihexadecanoyl, n-C16:0) → CO2 + phosphatidylethanolamine (dihexadecanoyl, n-C16:0)  (cytoplasm)
   Genes: g.25584.CDS.925

118. Phosphatidylserine decarboxylase (n-C16:1), EC 4.1.1.65
   H+ + phosphatidylserine (dihexadec-9-enoyl, n-C16:1) → CO2 + phosphatidylethanolamine (dihexadec-9enoyl, n-C16:1)  (cytoplasm)
   Genes: g.25584.CDS.925

119. Phosphatidylserine decarboxylase (n-C18:1), EC 4.1.1.65
   H+ + phosphatidylserine (dioctadec-11-enoyl, n-C18:1) → CO2 + phosphatidylethanolamine (dioctadec-11-enoyl, n-C18:1)  (cytoplasm)
   Genes: g.25584.CDS.925

120. anteisopentadecanoyl-phosphatidylserine decarboxylase, EC 4.1.1.65
   H+ + Phosphatidylserine (12-methyl-tetradecanoyl, anteiso-C15) → CO2 + Phosphatidylethanolamine (12-methyl-tetradecanoyl, anteiso-C15)  (cytoplasm)
   Genes: g.25584.CDS.925

121. isotetradecanoyl-phosphatidylserine decarboxylase, EC 4.1.1.65
   H+ + Phosphatidylserine (12-methyl-tridecanoyl, iso-C14) → CO2 + Phosphatidylethanolamine (12-methyl-tridecanoyl, iso-C14)  (cytoplasm)
   Genes: g.25584.CDS.925

122. isopentadecanoyl-phosphatidylserine decarboxylase, EC 4.1.1.65
   H+ + Phosphatidylserine (13-methyl-tetradecanoyl, iso-C15) → CO2 + Phosphatidylethanolamine (13-methyl-tetradecanoyl, iso-C15)  (cytoplasm)
   Genes: g.25584.CDS.925

123. isohexadecanoyl-phosphatidylserine decarboxylase, EC 4.1.1.65
   H+ + Phosphatidylserine (14-methyl-pentadecanoyl, iso-C16) → CO2 + Phosphatidylethanolamine (14-methyl-pentadecanoyl, iso-C16)  (cytoplasm)
   Genes: g.25584.CDS.925

Subsystem: Glycerophospholipid metabolism